A KEGG organism pathway
Organism: Parabacteroides goldsteinii (Prokaryotes > Bacteria > Bacteroidota > Parabacteroides)
Derived from the reference map by orthology, which does not show that the pathway is active here.

Reaction sequence 1:
(1) L-Glutamine => Carbamoyl phosphate. 2 ATP + L-Glutamine + HCO3- + H2O <=> 2 ADP + Orthophosphate + L-Glutamate + Carbamoyl phosphate (R00575, EC 6.3.5.5). Catalysed by carbamoyl-phosphate synthase large subunit: carB (K6V26_12835), carB (K6V26_19660); carbamoyl-phosphate synthase small subunit: carA (K6V26_12840).
(2) Carbamoyl phosphate => N-Carbamoyl-L-aspartate. Carbamoyl phosphate + L-Aspartate <=> Orthophosphate + N-Carbamoyl-L-aspartate (R01397, EC 2.1.3.2). Catalysed by aspartate carbamoyltransferase catalytic subunit: pyrB (K6V26_07585); aspartate carbamoyltransferase regulatory subunit: pyrI (K6V26_07580).
(3) N-Carbamoyl-L-aspartate <=> (S)-Dihydroorotate. (S)-Dihydroorotate + H2O <=> N-Carbamoyl-L-aspartate (R01993, EC 3.5.2.3). Catalysed by dihydroorotase: K6V26_11190.
(4) (S)-Dihydroorotate <=> Orotate. (S)-Dihydroorotate + Fumarate <=> Orotate + Succinate (R01867, EC 1.3.98.1). Catalysed by dihydroorotate dehydrogenase (fumarate): K6V26_03975. Alternatively: (S)-Dihydroorotate + Quinone <=> Orotate + Hydroquinone (R01868, EC 1.3.5.2). Catalysed by dihydroorotate dehydrogenase: K6V26_06460. Alternatively: (S)-Dihydroorotate + NAD+ <=> Orotate + H+ + NADH (R01869, EC 1.3.1.14). Catalysed by dihydroorotate dehydrogenase electron transfer subunit: K6V26_09755; dihydroorotate dehydrogenase (NAD+) catalytic subunit: K6V26_09750.
(5) Orotate + 5-Phospho-alpha-D-ribose 1-diphosphate <=> Orotidine 5'-phosphate. Orotidine 5'-phosphate + Diphosphate <=> Orotate + 5-Phospho-alpha-D-ribose 1-diphosphate (R01870, EC 2.4.2.10). Catalysed by orotate phosphoribosyltransferase: pyrE (K6V26_17860).
(6) Orotidine 5'-phosphate => UMP. Orotidine 5'-phosphate <=> UMP + CO2 (R00965, EC 4.1.1.23). Catalysed by orotidine-5'-phosphate decarboxylase: pyrF (K6V26_01210).

Reaction sequence 2:
(1) UMP <=> UDP. ATP + UMP <=> ADP + UDP (R00158, EC 2.7.4.22). Catalysed by uridylate kinase: pyrH (K6V26_25285).
(2) UDP <=> UTP. ATP + UDP <=> ADP + UTP (R00156, EC 2.7.4.6). Catalysed by nucleoside-diphosphate kinase: ndk (K6V26_03990).
(3) UTP => CTP. ATP + UTP + Ammonia <=> ADP + Orthophosphate + CTP (R00571, EC 6.3.4.2). Catalysed by CTP synthase: K6V26_03150. Alternatively: ATP + UTP + L-Glutamine + H2O <=> ADP + Orthophosphate + CTP + L-Glutamate (R00573, EC 6.3.4.2). Catalysed by CTP synthase: K6V26_03150.
(4) CTP <=> CDP. ATP + CDP <=> ADP + CTP (R00570, EC 2.7.4.6). Catalysed by nucleoside-diphosphate kinase: ndk.

Reaction sequence 3 (genes listed for only part of it):
(1) UDP => dUDP. dUDP + Thioredoxin disulfide + H2O <=> Thioredoxin + UDP (R02018, EC 1.17.4.1). Catalysed by ribonucleoside-diphosphate reductase alpha chain: K6V26_00790.
(2) dUDP <=> dUTP. ATP + dUDP <=> ADP + dUTP (R02331, EC 2.7.4.6). Catalysed by nucleoside-diphosphate kinase: ndk.
(3) dUTP => dUMP. dUTP + H2O <=> dUMP + Diphosphate (R02100, EC 3.6.1.23). Catalysed by dUTP diphosphatase: dut (K6V26_23890).
(4) dUMP => dTMP. dUMP + 5,10-Methylenetetrahydrofolate <=> Dihydrofolate + dTMP (R02101, EC 2.1.1.45). Catalysed by thymidylate synthase: K6V26_17465.
(5) dTMP => dTDP. Reaction R02094. No gene is listed for this step.
(6) dTDP <=> dTTP. ATP + dTDP <=> ADP + dTTP (R02093, EC 2.7.4.6). Catalysed by nucleoside-diphosphate kinase: ndk.

Reaction sequence 4:
(1) ADP => dADP. dADP + Thioredoxin disulfide + H2O <=> Thioredoxin + ADP (R02017, EC 1.17.4.1). Catalysed by ribonucleoside-diphosphate reductase alpha chain: K6V26_00790.
(2) dADP => dATP. ATP + dADP <=> ADP + dATP (R01137, EC 2.7.4.6). Catalysed by nucleoside-diphosphate kinase: ndk.
(3) New starting compound: GDP => dGDP. dGDP + Thioredoxin disulfide + H2O <=> GDP + Thioredoxin (R02019, EC 1.17.4.1). Catalysed by ribonucleoside-diphosphate reductase alpha chain: K6V26_00790.
(4) dGDP => dGTP. ATP + dGDP <=> ADP + dGTP (R01857, EC 2.7.4.6). Catalysed by nucleoside-diphosphate kinase: ndk.
(5) New starting compound: CDP => dCDP. dCDP + Thioredoxin disulfide + H2O <=> Thioredoxin + CDP (R02024, EC 1.17.4.1). Catalysed by ribonucleoside-diphosphate reductase alpha chain: K6V26_00790.
(6) dCDP <=> dCTP. ATP + dCDP <=> ADP + dCTP (R02326, EC 2.7.4.6). Catalysed by nucleoside-diphosphate kinase: ndk.
(7) New starting compound: UDP => dUDP. Reaction R02018 (K6V26_00790), as in step 1 of reaction sequence 3.
(8) dUDP <=> dUTP. Reaction R02331 (ndk), as in step 2 of reaction sequence 3.

Further reactions:
* Uracil => UMP. UMP + Diphosphate <=> Uracil + 5-Phospho-alpha-D-ribose 1-diphosphate (R00966, EC 2.4.2.9). Catalysed by uracil phosphoribosyltransferase: upp (K6V26_05760).
* UMP => Uridine. UMP + H2O <=> Uridine + Orthophosphate (R00963, EC 3.1.3.5). Catalysed by 5'/3'-nucleotidase: surE (K6V26_25770).
* Uridine => UMP. ATP + Uridine <=> ADP + UMP (R00964, EC 2.7.1.48). Catalysed by uridine kinase: K6V26_23940.
* Uridine => UMP. UTP + Uridine <=> UDP + UMP (R00967). Catalysed by uridine kinase: K6V26_23940.
* Uridine => UMP. GTP + Uridine <=> GDP + UMP (R00968, EC 2.7.1.48). Catalysed by uridine kinase: K6V26_23940.
* Uridine => UMP. ITP + Uridine <=> IDP + UMP (R00970). Catalysed by uridine kinase: K6V26_23940.
* Uridine <=> Uracil. Uridine + Orthophosphate <=> Uracil + alpha-D-Ribose 1-phosphate (R01876, EC 2.4.2.3). Catalysed by uridine phosphorylase: K6V26_01155.
* Uridine => UMP. dGTP + Uridine <=> dGDP + UMP (R01880). Catalysed by uridine kinase: K6V26_23940.
* Uridine => UMP. dTTP + Uridine <=> dTDP + UMP (R02097). Catalysed by uridine kinase: K6V26_23940.
* Uridine => UMP. dCTP + Uridine <=> dCDP + UMP (R02327). Catalysed by uridine kinase: K6V26_23940.
* Uridine => UMP. dUTP + Uridine <=> dUDP + UMP (R02332). Catalysed by uridine kinase: K6V26_23940.
* dUMP => Deoxyuridine. dUMP + H2O <=> Deoxyuridine + Orthophosphate (R02102, EC 3.1.3.5). Catalysed by 5'/3'-nucleotidase: surE.
* Deoxyuridine <=> Uracil. Deoxyuridine + Orthophosphate <=> Uracil + 2-Deoxy-D-ribose 1-phosphate (R02484, EC 2.4.2.3). Catalysed by uridine phosphorylase: K6V26_01155.
* dTMP => Thymidine. dTMP + H2O <=> Thymidine + Orthophosphate (R01569, EC 3.1.3.5). Catalysed by 5'/3'-nucleotidase: surE.
* dTTP => dTMP. dTTP + H2O <=> dTMP + Diphosphate (R11323, EC 3.6.1.-). Catalysed by nucleoside triphosphate pyrophosphatase: K6V26_03900.
* UTP => UMP. UTP + H2O <=> UMP + Diphosphate (R00662, EC 3.6.1.-). Catalysed by nucleoside triphosphate pyrophosphatase: K6V26_03900.
* UTP => dUTP. UTP + Formate <=> dUTP + CO2 + H2O (R11635, EC 1.1.98.6). Catalysed by ribonucleoside-triphosphate reductase (formate): K6V26_19775.
* CTP => CMP. CTP + H2O <=> CMP + Diphosphate (R00515, EC 3.6.1.-). Catalysed by nucleoside triphosphate pyrophosphatase: K6V26_03900.
* Cytidine => CMP. ATP + Cytidine <=> ADP + CMP (R00513, EC 2.7.1.48). Catalysed by uridine kinase: K6V26_23940.
* CMP => Cytidine. CMP + H2O <=> Cytidine + Orthophosphate (R00511, EC 3.1.3.5). Catalysed by 5'/3'-nucleotidase: surE.
* Cytidine => CMP. UTP + Cytidine <=> UDP + CMP (R00516). Catalysed by uridine kinase: K6V26_23940.
* CMP <=> CDP. ATP + CMP <=> ADP + CDP (R00512, EC 2.7.4.25). Catalysed by CMP/dCMP kinase: cmk (K6V26_17505).
* dCMP => dUMP. dCMP + H2O <=> dUMP + Ammonia (R01663, EC 3.5.4.12). Catalysed by dCMP deaminase: K6V26_00945.
* dCMP => Deoxycytidine. dCMP + H2O <=> Deoxycytidine + Orthophosphate (R01664, EC 3.1.3.5). Catalysed by 5'/3'-nucleotidase: surE.
* dCMP <=> dCDP. ATP + dCMP <=> ADP + dCDP (R01665, EC 2.7.4.25). Catalysed by CMP/dCMP kinase: cmk.
* 2'-Deoxy-5-hydroxymethylcytidine-5'-diphosphate => 2'-Deoxy-5-hydroxymethylcytidine-5'-triphosphate. 2'-Deoxy-5-hydroxymethylcytidine-5'-diphosphate + ATP <=> 2'-Deoxy-5-hydroxymethylcytidine-5'-triphosphate + ADP (R00139, EC 2.7.4.6). Catalysed by nucleoside-diphosphate kinase: ndk.
* Deoxycytidine => Deoxyuridine. Deoxycytidine + H2O <=> Deoxyuridine + Ammonia (R02485, EC 3.5.4.5). Catalysed by cytidine deaminase: K6V26_01235.
* Cytidine => CMP. GTP + Cytidine <=> GDP + CMP (R00517, EC 2.7.1.48). Catalysed by uridine kinase: K6V26_23940.
* Cytidine => CMP. dATP + Cytidine <=> dADP + CMP (R01548). Catalysed by uridine kinase: K6V26_23940.
* Cytidine => Uridine. Cytidine + H2O <=> Uridine + Ammonia (R01878, EC 3.5.4.5). Catalysed by cytidine deaminase: K6V26_01235.
* Cytidine => CMP. dGTP + Cytidine <=> dGDP + CMP (R02091). Catalysed by uridine kinase: K6V26_23940.
* Cytidine => CMP. dCTP + Cytidine <=> dCDP + CMP (R02371). Catalysed by uridine kinase: K6V26_23940.
* Cytidine => CMP. dUTP + Cytidine <=> dUDP + CMP (R02372). Catalysed by uridine kinase: K6V26_23940.
* CTP => dCTP. CTP + Formate <=> dCTP + CO2 + H2O (R11636, EC 1.1.98.6). Catalysed by ribonucleoside-triphosphate reductase (formate): K6V26_19775.
* 3'-UMP => Uridine. 3'-UMP + H2O <=> Uridine + Orthophosphate (R01877, EC 3.1.3.6). Catalysed by 5'/3'-nucleotidase: surE.
* 3'-CMP => Cytidine. 3'-CMP + H2O <=> Cytidine + Orthophosphate (R02370, EC 3.1.3.6). Catalysed by 5'/3'-nucleotidase: surE.

Compounds on the reference map, across all species:
UDP; DNA; RNA; CMP; CTP; L-Glutamine; UTP; Urea; beta-Alanine; UMP; Uracil; CDP; 5-Phospho-alpha-D-ribose 1-diphosphate; Carbamoyl phosphate; Thymine; Thymidine; 3-Oxopropanoate; dCMP; Orotate; Uridine; (S)-Dihydroorotate; dTDP; dTMP; dUMP; Cytosine; Malonate; 5,6-Dihydrouracil; N-Carbamoyl-L-aspartate; dCTP; dTTP; dUTP; Cytidine; Deoxyuridine; 2-Deoxy-D-ribose 1-phosphate; dCDP; Barbiturate; Deoxycytidine; 3',5'-Cyclic CMP; 3-Hydroxypropanoate; Orotidine 5'-phosphate; Pseudouridine 5'-phosphate; (R)-3-Amino-2-methylpropanoate; dUDP; 3'-UMP; Carbamate; Pseudouridine; Methylmalonate; 2',3'-Cyclic CMP; 2',3'-Cyclic UMP; 5-Methylcytosine; 3-Ureidopropionate; 5-Hydroxymethyldeoxycytidylate; 5-Methylbarbiturate; 3'-CMP; P1,P4-Bis(5'-uridyl) tetraphosphate; 2'-Deoxy-5-hydroxymethylcytidine-5'-diphosphate; 2'-Deoxy-5-hydroxymethylcytidine-5'-triphosphate; 3-Oxo-3-ureidopropanoate; (Z)-3-Ureidoacrylate peracid; (Z)-3-Peroxyaminoacrylate; Aminoacrylate; Ureidoacrylate; 3-Oxo-3-ureidoisobutyrate; (R)-5,6-Dihydrothymine; (R)-3-Ureidoisobutyrate; 3',5'-Cyclic UMP

This pathway is Pyrimidine metabolism - Parabacteroides goldsteinii.
KEGG pathway pgol00240
Class: Metabolism > Nucleotide metabolism

Modules complete in this genome:
* De novo pyrimidine biosynthesis, glutamine (+ PRPP) => UMP (M00051)
* Pyrimidine ribonucleotide biosynthesis, UMP => UDP/UTP,CDP/CTP (M00052)

Related pathways:
* Pentose phosphate pathway; Arginine biosynthesis; Alanine, aspartate and glutamate metabolism; Valine, leucine and isoleucine degradation; beta-Alanine metabolism
